A KEGG organism pathway
Organism: Prevotella multiformis (Prokaryotes > Bacteria > Bacteroidota > Prevotella)
Genes are placed on KEGG's reference pathway by orthology. The organism may not use every step.
Only part of this genome's gene assignments is listed here.

Reactions:
- Phenylpyruvate <=> L-Phenylalanine. L-Phenylalanine + 2-Oxoglutarate <=> Phenylpyruvate + L-Glutamate (R00694, EC 2.6.1.1, 2.6.1.9). Catalysed by aspartate aminotransferase: J4864_09085, J4864_11025; histidinol-phosphate aminotransferase: hisC (J4864_11040).

This pathway is Phenylalanine metabolism - Prevotella multiformis.
KEGG pathway pmuf00360
Class: Metabolism > Amino acid metabolism
